AGORA2 Neisseria macacae ATCC 33926: Inositol phosphate metabolism
Organism: Neisseria macacae ATCC 33926
3 reactions and 2 genes.
Reactions are grouped by the subsystem they have in other AGORA2 strains.

1. Myo-Inositol 1-Phosphatase (MI1PP), EC 3.1.3.25
   H2O + 1D-myo-inositol 1-phosphate(2-) => myo-inositol + phosphate  (cytoplasm)
   Genes: g.28897.CDS.1388 or g.28897.CDS.910
   Rhea 27673; KEGG R01185; MetaNetX MNXR101570

2. Myo-Inositol 3-Phosphatase (MI3PP), EC 3.1.3.25
   H2O + 1D-myo-inositol 3-phosphate(2-) => myo-inositol + phosphate  (cytoplasm)
   Genes: g.28897.CDS.1388 or g.28897.CDS.910
   Rhea 30742; KEGG R01187; MetaNetX MNXR101574

3. Myo-Inositol 4-Phosphatase (MI4PP), EC 3.1.3.25
   H2O + 1D-myo-inositol 4-phosphate(2-) => myo-inositol + phosphate  (cytoplasm)
   Genes: g.28897.CDS.1388 or g.28897.CDS.910
   Rhea 30738; KEGG R01186; MetaNetX MNXR101579

Genes: g.28897.CDS.1388, g.28897.CDS.910